Organism: Astyanax mexicanus. Proteins placed by automatic annotation (unreviewed entries).

Member. Genes: ENSAMXG00000010238.2 (W5KSF5), ENSAMXG00000007774.2 (A0A3B1IVY1)
  (9Z,12Z)-octadecadienoate + AH2 + O2 = (9R)-hydroxy-(10E,12Z)-octadecadienoate + A + H2O [RHEA:75447]
  (9Z,12Z)-octadecadienoate + AH2 + O2 = (9S)-hydroxy-(10E,12Z)-octadecadienoate + A + H2O [RHEA:75459]
  (9Z,12Z)-octadecadienoate + AH2 + O2 = (13S)-hydroxy-(9Z,11E)-octadecadienoate + A + H2O [RHEA:75451]
  (9Z,12Z)-octadecadienoate + AH2 + O2 = (13R)-hydroxy-(9Z,11E)-octadecadienoate + A + H2O [RHEA:75455]
Member. Genes: ENSAMXG00000005495.2 (W5KDH4)
  (9Z,12Z)-octadecadienoate + AH2 + O2 = (13S)-hydroxy-(9Z,11E)-octadecadienoate + A + H2O [RHEA:75451]
  (9Z,12Z)-octadecadienoate + AH2 + O2 = (13R)-hydroxy-(9Z,11E)-octadecadienoate + A + H2O [RHEA:75455]
  (9Z,12Z)-octadecadienoate + AH2 + O2 = (9R)-hydroxy-(10E,12Z)-octadecadienoate + A + H2O [RHEA:75447]
  (9Z,12Z)-octadecadienoate + AH2 + O2 = (9S)-hydroxy-(10E,12Z)-octadecadienoate + A + H2O [RHEA:75459]
Member. Genes: ENSAMXG00000007774.2 (W5KK84)
  (9Z,12Z)-octadecadienoate + AH2 + O2 = (9S)-hydroxy-(10E,12Z)-octadecadienoate + A + H2O [RHEA:75459]
  (9Z,12Z)-octadecadienoate + AH2 + O2 = (13S)-hydroxy-(9Z,11E)-octadecadienoate + A + H2O [RHEA:75451]
  (9Z,12Z)-octadecadienoate + AH2 + O2 = (13R)-hydroxy-(9Z,11E)-octadecadienoate + A + H2O [RHEA:75455]
  (9Z,12Z)-octadecadienoate + AH2 + O2 = (9R)-hydroxy-(10E,12Z)-octadecadienoate + A + H2O [RHEA:75447]

Pathway: prostaglandin biosynthesis (lipid metabolism) in Astyanax mexicanus.
